Organism: Beta vulgaris subsp. vulgaris
Source: SugarbeetCyc enzyme list, placed on PMN pathways by enzyme name (computationally predicted pathway/genome database)

Reactions in order:
1. UDP-α-D-glucose + trans-cinnamate => UDP + trans-cinnamoyl-β-D-glucoside (EC 2.4.1.177)
   enzyme: trans-cinnamate glucosyltransferase, encoded by BV1_000490_URUD, BV9_216220_AMWC, BV_005070_JJST, BV2_036790_TINC, BV6_140440_RWDJ

Genes (5): BV1_000490_URUD, BV9_216220_AMWC, BV_005070_JJST, BV2_036790_TINC, BV6_140440_RWDJ

This is the pathway cinnamate esters biosynthesis

Identifier: PWY-5968
Pathway class: Cinnamate Biosynthesis
Evidence in the reference record: computational

Summary (from the reference record of this pathway):
Fragaria x ananassa fruits accumulate cinnamoyl glucose esters during fruit ripening. These esters may be the precursors of the extensive secondary metabolites that contribute to aroma and flavor of the fully ripe fruits. These glucosides either serves as storage compounds, activated intermediates or as bioactive defense compounds [PMID 17323078]. In Vanilla planifolia cultures, the induction of UDP-glc;trans cinnamic acid glucosyl-transferase happens after 24 hours after being elicited with kinetin [PMID 16668858]. trans-cinnamoyl-β-D-glucoside is an intermediate in the chlorogenic acid biosynthesis of Ipomoea batatas [PMID 6231280].
